EMBL GEMs Altererythrobacter ishigakiensis NBRC 107699: Nucleotide Salvage Pathway
Organism: Altererythrobacter ishigakiensis NBRC 107699
64 reactions and 35 genes.
The model file names no subsystems; reactions are grouped by the subsystem or pathway that their identifiers have in BiGG, VMH, KEGG or MetaCyc, so a group may be only a fragment of its pathway.

reaction | equation | compartment | EC | gene rule | PMID
Adenylate kinase | AMP + ATP <-> 2 ADP | cytosol | 2.7.4.3 | WP_067598912.1 | -
Adentylate kinase (GTP) | AMP + GTP <-> ADP + GDP | cytosol | 2.7.4.4 | WP_067598912.1 | -
Adenylate cyclase | ATP -> CAMP + Diphosphate | cytosol | 4.6.1.1 | - | -
3',5'-cyclic-nucleotide phosphodiesterase | CAMP + H2O -> AMP + H+ | cytosol | 3.1.4.53 | WP_083984724.1 | -
Adenosine kinase | Adenosine + ATP -> ADP + AMP + H+ | cytosol | 2.7.1.74 | WP_067596750.1 or WP_067598912.1 | -
AMP nucleosidase | AMP + H2O -> Adenine + Alpha-D-Ribose 5-phosphate | cytosol | 3.2.2.4 | WP_067599221.1 | -
Adenine deaminase | Adenine + H+ + H2O -> Hypoxanthine + Ammonium | cytosol | 3.5.4.2 | WP_067597201.1 or WP_067597942.1 or WP_067597951.1 | -
Hypoxanthine dehydrogenase | H2O + Hypoxanthine + NAD+ -> H+ + NADH + Xanthine | cytosol | 1.17.1.4 | WP_067603096.1 | -
Xanthine dehydrogenase | H2O + NAD+ + Xanthine -> H+ + NADH + Urate | cytosol | 1.17.1.4 | WP_067603096.1 | -
Purine-nucleoside phosphorylase (Inosine) | Inosine + Phosphate <-> Hypoxanthine + Alpha-D-Ribose 1-phosphate | cytosol | 2.4.2.15 | - | -
Purine-nucleoside phosphorylase (Guanosine) | Guanosine + Phosphate <-> Guanine + Alpha-D-Ribose 1-phosphate | cytosol | 2.4.2.15 | - | -
Adenine phosphoribosyltransferase | Adenine + 5-Phospho-alpha-D-ribose 1-diphosphate -> AMP + Diphosphate | cytosol | 2.4.2.8 | WP_067597171.1 | -
ATP amine hydrolysis (spontaneous) | ATP + H+ + H2O -> ITP + Ammonium | cytosol | 3.5.4.18 | none (spontaneous) | -
Adentylate kinase (ITP) | AMP + ITP <-> ADP + IDP | cytosol | - | WP_067598912.1 | -
Nucleoside triphosphate pyrophosphorylase (itp) | H2O + ITP -> H+ + IMP + Diphosphate | cytosol | 3.6.1.8 | WP_067599745.1 | -
Cytidine deaminase | Cytidine + H+ + H2O -> Ammonium + Uridine | cytosol | 3.5.4.5 | WP_067597598.1 | -
Uridine kinase  ATPUridine | ATP + Uridine -> ADP + H+ + UMP | cytosol | 2.7.1.48 | - | -
UMP kinase | ATP + UMP <-> ADP + UDP | cytosol | 2.7.4.4 | WP_067600566.1 or WP_067602717.1 | -
ATP:cytidine 5'-phosphotransferase | ATP + Cytidine -> ADP + CMP + H+ | cytosol | 2.7.1.48 | - | -
Cytidylate kinase (CMP) | ATP + CMP <-> ADP + CDP | cytosol | 2.7.4.25 | WP_067600566.1 or WP_067602717.1 | -
Nucleoside-diphosphate kinase (ATP:CDP) | ATP + CDP <-> ADP + CTP | cytosol | 2.7.4.6 | WP_067598527.1 | -
Nucleoside triphosphate pyrophosphorylase (ctp) | CTP + H2O -> CMP + H+ + Diphosphate | cytosol | 3.6.1.8 | WP_067599656.1 or WP_067600211.1 or WP_067600406.1 | -
Ribonucleoside triphosphate reductase  CTP | CTP + Reduced thioredoxin -> DCTP + H2O + Oxidized thioredoxin | cytosol | 1.17.4.2 | WP_083984698.1 | -
DCTP deaminase | DCTP + H+ + H2O -> DUTP + Ammonium | cytosol | 3.5.4.13 | WP_067596523.1 | -
DUTP diphosphatase | DUTP + H2O -> DUMP + H+ + Diphosphate | cytosol | 3.6.1.23 | WP_067602049.1 | -
Thymidylate synthase | DUMP + 5,10-Methylenetetrahydrofolate -> 7,8-Dihydrofolate + DTMP | cytosol | 2.1.1.45 | WP_067596586.1 or WP_067600131.1 | -
DTMP kinase | ATP + DTMP <-> ADP + DTDP | cytosol | 2.7.4.9 | WP_067599672.1 | -
Nucleoside-diphosphate kinase (ATP:dTDP) | ATP + DTDP <-> ADP + DTTP | cytosol | 2.7.4.6 | WP_067598527.1 | -
Nucleoside triphosphate pyrophosphorylase (dttp) | DTTP + H2O -> DTMP + H+ + Diphosphate | cytosol | 3.6.1.19 | WP_067599656.1 | -
Uridylate kinase (dUMP) | ATP + DUMP <-> ADP + DUDP | cytosol | 2.7.4.9 | WP_067600566.1 or WP_067602717.1 | -
Nucleoside-diphosphate kinase (ATP:dUDP) | ATP + DUDP <-> ADP + DUTP | cytosol | 2.7.4.6 | WP_067598527.1 | -
Nucleoside-diphosphate kinase (ATP:dCDP) | ATP + DCDP <-> ADP + DCTP | cytosol | 2.7.4.6 | WP_067598527.1 | -
Nucleoside triphosphate pyrophosphorylase (dctp) | DCTP + H2O -> DCMP + H+ + Diphosphate | cytosol | 3.6.1.65 | WP_067599656.1 or WP_067600211.1 or WP_067600406.1 | -
Cytidylate kinase (dCMP) | ATP + DCMP <-> ADP + DCDP | cytosol | 2.7.4.25 | WP_067600566.1 or WP_067602717.1 | -
Ribonucleoside-diphosphate reductase (CDP) | CDP + Reduced thioredoxin -> DCDP + H2O + Oxidized thioredoxin | cytosol | 1.17.4.1 | WP_067602146.1 | -
Deoxycytidine deaminase | Deoxycytidine + H+ + H2O -> Deoxyuridine + Ammonium | cytosol | 3.5.4.5 | WP_067597598.1 | -
Deoxyuridine kinase (ATP:Deoxyuridine) | ATP + Deoxyuridine -> ADP + DUMP + H+ | cytosol | 2.7.1.21 | WP_067602080.1 | -
Diguanylate cyclase | 2 GTP -> 2 Diphosphate + Cyclic diguanosine monophosphate | cytosol | - | WP_067596542.1 or WP_067596590.1 or WP_067599649.1 or WP_067600193.1 or WP_067600674.1 or WP_067602937.1 or WP_083984796.1 | -
Guanosine kinase | ATP + Guanosine -> ADP + GMP + H+ | cytosol | 2.7.1.73 | WP_067596750.1 | -
Guanylate kinase (GMP:ATP) | ATP + GMP <-> ADP + GDP | cytosol | 2.7.4.8 | WP_067597665.1 | -
GTP amine hydrolysis (spontaneous) | GTP + H+ + H2O -> Ammonium + XTP | cytosol | - | none (spontaneous) | -
Nucleoside triphosphate pyrophosphorylase (xtp) | H2O + XTP -> H+ + Diphosphate + Xanthosine 5'-phosphate | cytosol | 3.6.1.66 | WP_067599745.1 | -
Insosine kinase | ATP + Inosine -> ADP + H+ + IMP | cytosol | 2.7.1.73 | WP_067596750.1 | -
Linear diguanylate phosphodiesterase | H2O + 5-Phosphoguanylyl(3->5)guanosine -> 2 GMP + H+ | cytosol | - | - | -
Nucleoside-diphosphate kinase (ATP:GDP) | ATP + GDP <-> ADP + GTP | cytosol | 2.7.4.6 | WP_067598527.1 | -
Nucleoside-diphosphate kinase (ATP:UDP) | ATP + UDP <-> ADP + UTP | cytosol | 2.7.4.6 | WP_067598527.1 | -
Nucleoside triphosphate pyrophosphorylase (utp) | H2O + UTP -> H+ + Diphosphate + UMP | cytosol | 3.6.1.8 | WP_067599656.1 | -
Ribonucleoside triphosphate reductase  UTP | Reduced thioredoxin + UTP -> DUTP + H2O + Oxidized thioredoxin | cytosol | 1.17.4.2 | WP_083984698.1 | -
Nicotinate-nucleotide adenylyltransferase | ATP + H+ + Nicotinate D-ribonucleotide <-> Deamino-NAD+ + Diphosphate | cytosol | 2.7.7.18 | WP_067596916.1 | -
Nucleoside triphosphate pyrophosphorylase (gtp) | GTP + H2O -> GMP + H+ + Diphosphate | cytosol | 3.6.1.8 | WP_067599656.1 | -
Nucleoside triphosphate pyrophosphorylase (atp) | ATP + H2O -> AMP + H+ + Diphosphate | cytosol | 3.6.1.8 | WP_067599656.1 | -
Ribonucleoside-diphosphate reductase (ADP) | ADP + Reduced thioredoxin -> DADP + H2O + Oxidized thioredoxin | cytosol | 1.17.4.1 | WP_067602146.1 | -
Deoxyadenylate kinase | ATP + DAMP <-> ADP + DADP | cytosol | 2.7.4.3 | WP_067598912.1 | -
Nucleoside-diphosphate kinase (ATP:dADP) | ATP + DADP <-> ADP + DATP | cytosol | 2.7.4.6 | WP_067598527.1 | -
Nucleoside triphosphate pyrophosphorylase (datp) | DATP + H2O -> DAMP + H+ + Diphosphate | cytosol | 3.6.1.19 | WP_067599656.1 | -
Ribonucleoside-diphosphate reductase (GDP) | GDP + Reduced thioredoxin -> DGDP + H2O + Oxidized thioredoxin | cytosol | 1.17.4.1 | WP_067602146.1 | -
Deoxyguanylate kinase (dGMP:ATP) | ATP + DGMP <-> ADP + DGDP | cytosol | 2.7.4.8 | WP_067597665.1 | -
Nucleoside-diphosphate kinase (ATP:dGDP) | ATP + DGDP <-> ADP + DGTP | cytosol | 2.7.4.6 | WP_067598527.1 | -
Nucleoside triphosphate pyrophosphorylase (dgtp) | DGTP + H2O -> DGMP + H+ + Diphosphate | cytosol | 3.6.1.19 | WP_067599656.1 | -
Nucleoside triphosphate tripolyhydrolase | DGTP + H2O -> Deoxyguanosine + Inorganic triphosphate | cytosol | 3.1.5.1 | WP_067600974.1 | -
Ribonucleoside-diphosphate reductase (UDP) | Reduced thioredoxin + UDP -> DUDP + H2O + Oxidized thioredoxin | cytosol | 1.17.4.1 | WP_067602146.1 | -
Ribonucleoside triphosphate reductase  ATP | ATP + Reduced thioredoxin -> DATP + H2O + Oxidized thioredoxin | cytosol | 1.17.4.2 | WP_083984698.1 | -
Ribonucleoside triphosphate reductase  GTP | GTP + Reduced thioredoxin -> DGTP + H2O + Oxidized thioredoxin | cytosol | 1.17.4.2 | WP_083984698.1 | -
Thymidine kinase (ATP:thymidine) | ATP + Thymidine -> ADP + DTMP + H+ | cytosol | 2.7.1.21 | WP_067602080.1 | -

Genes: WP_067597201.1, WP_067597942.1, WP_067597951.1, WP_067598912.1, WP_067596750.1, WP_067597171.1, WP_067599221.1, WP_067597598.1, WP_067600566.1, WP_067602717.1, WP_067596523.1, WP_067597665.1, WP_067596542.1, WP_067596590.1, WP_067599649.1, WP_067600193.1, WP_067600674.1, WP_067602937.1, WP_083984796.1, WP_067599672.1, WP_067602080.1, WP_067602049.1, WP_067603096.1, WP_067598527.1, WP_067596916.1, WP_067599656.1, WP_067599745.1, WP_067600211.1, WP_067600406.1, WP_067600974.1, WP_083984724.1, WP_067602146.1, WP_083984698.1, WP_067596586.1, WP_067600131.1